A KEGG organism pathway
Organism: Luidia clathrata (European starfish) (Eukaryotes > Animals > other Deuterostomes > Echinoderms)
Genes are placed on KEGG's reference pathway by orthology. The organism may not use every step.

Reaction sequence 1
1. D-Mannose => D-Mannose 6-phosphate. ATP + D-Mannose <=> ADP + D-Mannose 6-phosphate (R01326, EC 2.7.1.1). Catalysed by hexokinase: 117294321, 117294867, 117295145.
2. D-Mannose 6-phosphate <=> D-Mannose 1-phosphate (R01818, EC 5.4.2.8). Catalysed by phosphomannomutase: 117292099.
3. D-Mannose 1-phosphate => GDP-mannose. GTP + D-Mannose 1-phosphate <=> Diphosphate + GDP-mannose (R00885, EC 2.7.7.13). Catalysed by mannose-1-phosphate guanylyltransferase: 117291182, 117307349.

Reaction sequence 2
1. GDP-mannose => GDP-4-dehydro-6-deoxy-D-mannose. GDP-mannose <=> GDP-4-dehydro-6-deoxy-D-mannose + H2O (R00888, EC 4.2.1.47). Catalysed by GDPmannose 4,6-dehydratase: 117288948.
2. GDP-4-dehydro-6-deoxy-D-mannose => GDP-L-fucose. GDP-L-fucose + NADP+ <=> GDP-4-dehydro-6-deoxy-D-mannose + NADPH + H+ (R05692, EC 1.1.1.271). Catalysed by GDP-L-fucose synthase: 117291199.

Further reactions
D-Fructose 6-phosphate <=> D-Mannose 6-phosphate. D-Mannose 6-phosphate <=> D-Fructose 6-phosphate (R00772, EC 5.3.1.8). Catalysed by mannose-6-phosphate isomerase: 117298881.
D-Fructose => D-Fructose 6-phosphate. ATP + D-Fructose <=> ADP + D-Fructose 6-phosphate (R00760, EC 2.7.1.1). Catalysed by hexokinase: 117294321, 117294867, 117295145.
D-Fructose 6-phosphate => D-Fructose 1,6-bisphosphate. ATP + D-Fructose 6-phosphate <=> ADP + D-Fructose 1,6-bisphosphate (R00756, EC 2.7.1.11). Catalysed by 6-phosphofructokinase 1: 117301152.
D-Fructose 1,6-bisphosphate => D-Fructose 6-phosphate. D-Fructose 1,6-bisphosphate + H2O <=> D-Fructose 6-phosphate + Orthophosphate (R00762, EC 3.1.3.11). Catalysed by fructose-1,6-bisphosphatase I: 117295459, 117295752.
D-Fructose 1,6-bisphosphate <=> D-Glyceraldehyde 3-phosphate. D-Fructose 1,6-bisphosphate <=> Glycerone phosphate + D-Glyceraldehyde 3-phosphate (R01068, EC 4.1.2.13). Catalysed by fructose-bisphosphate aldolase, class I: 117289981.
D-Glyceraldehyde 3-phosphate <=> Glycerone phosphate (R01015, EC 5.3.1.1). Catalysed by triosephosphate isomerase (TIM): 117302442.
beta-D-Fructose 2,6-bisphosphate => D-Fructose 6-phosphate. beta-D-Fructose 2,6-bisphosphate + H2O <=> D-Fructose 6-phosphate + Orthophosphate (R00763, EC 3.1.3.46). Catalysed by fructose-2,6-bisphosphatase: 117291135; 6-phosphofructo-2-kinase / fructose-2,6-biphosphatase 1: 117303914.
D-Fructose 1-phosphate <=> Glycerone phosphate + D-Glyceraldehyde (R02568, EC 4.1.2.13). Catalysed by fructose-bisphosphate aldolase, class I: 117289981.
D-Glyceraldehyde => D-Glyceraldehyde 3-phosphate. ATP + D-Glyceraldehyde <=> ADP + D-Glyceraldehyde 3-phosphate (R01059, EC 2.7.1.28). Catalysed by triose/dihydroxyacetone kinase / FAD-AMP lyase (cyclizing): 117293352.
beta-D-Fructose 2,6-bisphosphate => beta-D-Fructose 6-phosphate. beta-D-Fructose 2,6-bisphosphate + H2O <=> beta-D-Fructose 6-phosphate + Orthophosphate (R02731, EC 3.1.3.46). Catalysed by fructose-2,6-bisphosphatase: 117291135.
D-Sorbitol <=> D-Fructose. D-Sorbitol + NAD+ <=> D-Fructose + NADH + H+ (R00875, EC 1.1.1.14). Catalysed by L-iditol 2-dehydrogenase: 117295326, 117295327, 117295328.
D-Sorbitol <=> alpha-D-Glucose. D-Sorbitol + NADP+ <=> alpha-D-Glucose + NADPH + H+ (R01787, EC 1.1.1.21). Catalysed by aldehyde reductase: 117294866.
alpha-D-Glucose <=> D-Fructose (R00878, EC 5.3.1.5). Catalysed by xylose isomerase: 117304344.
L-Fucose => L-Fucose 1-phosphate. ATP + L-Fucose <=> ADP + L-Fucose 1-phosphate (R03161, EC 2.7.1.52). Catalysed by fucokinase: 117289500.
L-Fucose 1-phosphate <=> GDP-L-fucose. GTP + L-Fucose 1-phosphate <=> Diphosphate + GDP-L-fucose (R01951, EC 2.7.7.30). Catalysed by fucose-1-phosphate guanylyltransferase: 117293967.
L-Fucose => L-Fucono-1,5-lactone. L-Fucose + NAD+ <=> L-Fucono-1,5-lactone + NADH + H+ (R08926, EC 1.1.1.122). Catalysed by D-threo-aldose 1-dehydrogenase: 117299049, 117299050.
L-Fuconate => 2-Dehydro-3-deoxy-L-fuconate. L-Fuconate <=> 2-Dehydro-3-deoxy-L-fuconate + H2O (R03688, EC 4.2.1.68). Catalysed by L-fuconate dehydratase: 117304492.
alpha-L-Fucopyranose <=> beta-L-Fucopyranose (R10764, EC 5.1.3.29). Catalysed by L-fucose mutarotase: 117294883.

This pathway is Fructose and mannose metabolism - Luidia clathrata (European starfish).
KEGG pathway arun00051
Class: Metabolism > Carbohydrate metabolism

Modules complete in this genome
GDP-L-Fuc biosynthesis, GDP-Man => GDP-L-Fuc (M01016)
GDP-Man biosynthesis, Man => GDP-Man (M01015)
GDP-Man biosynthesis, Fru-6P => GDP-Man (M01000)
